Sec pathway in Jatrophihabitans telluris N237

Genome GCF_023516435.1 (Actinomycetota); 6 of 9 orthologous groups present.

- SecA, Preprotein translocase subunit SecA (COG0653): M6D93_RS06710 (WP_249773583.1, 933 aa)
- SecE, Preprotein translocase subunit SecE (COG0690): M6D93_RS17315 (WP_249771149.1, 93 aa)
- SecY, Preprotein translocase subunit SecY (COG0201): M6D93_RS17030 (WP_249771052.1, 437 aa)
- Srp, Signal recognition particle GTPase Srp/Ffh (COG0541): M6D93_RS08300 (WP_249773888.1, 517 aa)
- FtsY, Signal recognition particle GTPase FtsY (COG0552): M6D93_RS08220 (WP_249773873.1, 407 aa)
- YidC, Membrane protein insertase Oxa1/YidC/SpoIIIJ (COG0706): M6D93_RS00765 (WP_249772162.1, 365 aa)
Not found in this genome: SecB (COG1952), SecG (COG1314), Oxa1 (COG1422)
